EMBL GEMs Nocardioides szechwanensis CGMCC 1 11147: Oxidative Phosphorylation
Organism: Nocardioides szechwanensis CGMCC 1 11147
18 reactions and 38 genes.
The model file names no subsystems; reactions are grouped by the subsystem or pathway that their identifiers have in BiGG, VMH, KEGG or MetaCyc, so a group may be only a fragment of its pathway.

1. Calcium transport via ABC system (CA2abc), EC 3.6.3.8
   ATP [cytosol] + H2O [cytosol] + Calcium [extracellular space] -> ADP [cytosol] + Calcium [cytosol] + H+ [cytosol] + Phosphate [cytosol]

2. Formate dehydrogenase (quinone-8: 2 protons) (FDH2), EC 1.2.2.1
   Formate [cytosol] + 3 H+ [cytosol] + Ubiquinone-8 [cytosol] -> CO2 [cytosol] + Ubiquinol-8 [cytosol] + 2 H+ [extracellular space]
   Genes: WP_091021807.1

3. Glucose dehydrogenase (ubiquinone-8 as acceptor) (periplasm) (GLCDpp)
   Ubiquinone-8 [cytosol] + D-Glucose [periplasm] + H2O [periplasm] -> Ubiquinol-8 [cytosol] + D-Gluconate [periplasm] + H+ [periplasm]
   Genes: WP_091021441.1 or WP_091022138.1

4. L-Lactate dehydrogenase (ubiquinone) (L_LACD2), EC 1.1.2.3
   L-Lactate + Ubiquinone-8 -> Pyruvate + Ubiquinol-8  (cytosol)
   Genes: WP_091026429.1 or (WP_091025149.1 and WP_091025150.1 and WP_091025219.1)

5. NADH dehydrogenase (demethylmenaquinone-8 & 3 protons) (periplasm) (NADH18pp), EC 1.6.5.3
   2-Demethylmenaquinone 8 [cytosol] + 4 H+ [cytosol] + NADH [cytosol] -> 2-Demethylmenaquinol 8 [cytosol] + NAD+ [cytosol] + 3 H+ [periplasm]

6. NADH dehydrogenase (ubiquinone-8 ) (NADH5)
   H+ + NADH + Ubiquinone-8 -> NAD+ + Ubiquinol-8  (cytosol)
   Genes: WP_091023372.1

7. NADPH Quinone Reductase (Ubiquinone-8) (NADPHQR2)
   H+ + NADPH + Ubiquinone-8 -> NADP+ + Ubiquinol-8  (cytosol)
   Genes: WP_091025942.1 or WP_091026781.1

8. NAD transhydrogenase (NADTRHD), EC 1.6.1.3
   NAD+ + NADPH -> NADH + NADP+  (cytosol)
   Genes: WP_091025099.1 and WP_091025208.1

9. Nitrate reductase (Ubiquinol-8) (NO3R1)
   2 H+ [cytosol] + Nitrate [cytosol] + Ubiquinol-8 [cytosol] -> H2O [cytosol] + Nitrite [cytosol] + Ubiquinone-8 [cytosol] + 2 H+ [extracellular space]
   Genes: WP_091024151.1 and WP_091024153.1 and WP_091024154.1 and WP_091024541.1

10. Nitrite Reductase (NADH) (NTRIR2x), EC 1.7.1.4
   5 H+ + 3 NADH + Nitrite -> 2 H2O + 3 NAD+ + Ammonium  (cytosol)
   Genes: (WP_091022602.1 and WP_091025038.1) or (WP_091024577.1 and WP_091026454.1) or (WP_091025036.1 and WP_091026454.1) or (WP_091024577.1 and WP_091025037.1 and WP_091026027.1)

11. QRr
   H+ + NADPH + Ubiquinone -> NADP+ + Ubiquinol  (cytosol)
   Genes: WP_091026828.1

12. NAD(P) transhydrogenase (THD2), EC 1.6.1.1
   NADH [cytosol] + NADP+ [cytosol] + 2 H+ [extracellular space] -> 2 H+ [cytosol] + NAD+ [cytosol] + NADPH [cytosol]
   Genes: WP_091025099.1 and WP_091025208.1

13. NAD(P) transhydrogenase (periplasm) (THD2pp), EC 1.6.1.1
   NADH [cytosol] + NADP+ [cytosol] + 2 H+ [periplasm] -> 2 H+ [cytosol] + NAD+ [cytosol] + NADPH [cytosol]
   Genes: WP_091025099.1 and WP_091025208.1

14. Thioredoxin reductase (NADPH) (TRDR), EC 1.8.1.9
   H+ + NADPH + Oxidized thioredoxin -> NADP+ + Reduced thioredoxin  (cytosol)
   Genes: WP_091022429.1 or WP_091024164.1 or WP_091025047.1 or WP_091025269.1 or WP_091025332.1 or WP_091026017.1 or WP_091026484.1

15. CYO1a
   2 H+ [cytosol] + 2 Ferricytochrome c [cytosol] + Ubiquinol [cytosol] -> 2 H+ [extracellular space] + 2 Ferrocytochrome c C42H53FeN8O6S2 [cytosol] + Ubiquinone [cytosol]
   Genes: WP_091021863.1 and WP_091021867.1 and WP_091023144.1

16. CYO1b
   0.5 O2 + 2 Ferrocytochrome c C42H53FeN8O6S2 -> H2O + 2 Ferricytochrome c  (cytosol)
   Genes: WP_091021854.1 and WP_091021856.1 and WP_091021869.1 and WP_091022626.1

17. L-Lactate dehydrogenase (menaquinone) (L_LACD3), EC 1.1.2.3
   L-Lactate + Menaquinone 8 -> Menaquinol 8 + Pyruvate  (cytosol)
   Genes: WP_091026429.1 or (WP_091025149.1 and WP_091025150.1 and WP_091025219.1)

18. Nitrate reductase (Menaquinol-8) (NO3R2)
   2 H+ [cytosol] + Menaquinol 8 [cytosol] + Nitrate [cytosol] -> H2O [cytosol] + Menaquinone 8 [cytosol] + Nitrite [cytosol] + 2 H+ [extracellular space]
   Genes: WP_091024151.1 and WP_091024153.1 and WP_091024154.1 and WP_091024541.1